Organism: Quercus lobata
Source: MapMan bin assignment (PLAZA 5.0)

Galactinol synthase (16):
LOC115974050 LOC115979779 LOC115978626 LOC115979234 LOC115979794 QL03p017740 GOLS1 QL03p017637 GOLS10 LOC115978648 LOC115982566 LOC115979776 LOC115979778 LOC115982565 QL01p053679 LOC115979780

Raffinose synthase (4):
LOC115965594, LOC115967705, LOC115968598, LOC115976606

Stachyose synthase (2):
- LOC115959471 (stachyose synthase-like)
- QL12p019104

Raffinose alpha-galactosidase (1):
SIP2

Galactinol-sucrose galactosyltransferase (2):
- DIN10 (Raffinose synthase family protein)
- QL08p001413

MapMan bin: Carbohydrate metabolism > oligosaccharide metabolism
Identifier: 3.4
Parent bin: Carbohydrate metabolism
Child terms with annotated genes: Carbohydrate metabolism > oligosaccharide metabolism > galactinol synthase (16); Carbohydrate metabolism > oligosaccharide metabolism > raffinose synthase (4); Carbohydrate metabolism > oligosaccharide metabolism > stachyose synthase (2); Carbohydrate metabolism > oligosaccharide metabolism > raffinose alpha-galactosidase (1); Carbohydrate metabolism > oligosaccharide metabolism > galactinol-sucrose galactosyltransferase (2)
